Isoleucine, leucine, valine biosynthesis in Actinobacillus suis ATCC 33415

Genome GCF_000739435.1 (Gammaproteobacteria); 11 of 11 orthologous groups present.

- IlvA, Threonine deaminase (COG1171; EC 4.3.1.19): ASU1_RS10720 (WP_015674370.1, 508 aa)
- IlvB, Acetolactate synthase large subunit (COG0028; EC 2.2.1.6): ASU1_RS03240 (WP_014991428.1, 574 aa), ASU1_RS06810 (WP_014992040.1, 550 aa)
- IlvH, Acetolactate synthase small subunit (COG0440; EC 2.2.1.6): ASU1_RS03235 (WP_005622980.1, 163 aa)
- IlvC, Ketol-acid reductoisomerase (COG0059; EC 1.1.1.86): ASU1_RS07865 (WP_014992224.1, 493 aa)
- IlvD, Dihydroxyacid dehydratase (COG0129; EC 4.2.1.9): ASU1_RS06825 (WP_014992042.1, 611 aa)
- LeuA, Isopropylmalate synthase (COG0119; EC 2.3.3.13): ASU1_RS05310 (WP_014991764.1, 515 aa)
- LeuC, 3-isopropylmalate dehydratase large subunit (COG0065; EC 4.2.1.33): ASU1_RS06560 (WP_014991992.1, 469 aa)
- LeuD, 3-isopropylmalate dehydratase small subunit (COG0066; EC 4.2.1.33): ASU1_RS06565 (WP_014991993.1, 200 aa)
- IlvE, Branched-chain amino acid aminotransferase (COG0115; EC 2.6.1.42): ASU1_RS06340 (WP_014991951.1, 201 aa), ASU1_RS06955 (WP_014992066.1, 345 aa)
- AspB, Alanine aminotransferase (COG0436; EC 2.6.1.2): ASU1_RS01190 (WP_014991041.1, 405 aa)
- TyrB, Aromatic amino acid transferase (COG1448; EC 2.6.1.57): ASU1_RS03530 (WP_039195012.1, 398 aa)
